Phosphatidylethanolamine biosynthesis in Pelagerythrobacter marensis

Class: Phospholipid metabolism. Proteins placed by automatic annotation (unreviewed entries).

Sub-pathway: phosphatidylethanolamine from CDP-diacylglycerol
Step 2 of 2: phosphatidylserine decarboxylase (EC 4.1.1.65). Genes: psd (AM2010_727, A0A0G3X867)
  a 1,2-diacyl-sn-glycero-3-phospho-L-serine + H(+) = a 1,2-diacyl-sn-glycero-3-phosphoethanolamine + CO2 [RHEA:20828]
